N-acetylneuraminate degradation in Gulosibacter macacae

Class: Amino-sugar metabolism. Proteins placed by automatic annotation (unreviewed entries).

Sub-pathway: D-fructose 6-phosphate from N-acetylneuraminate
Step 5 of 5: glucosamine-6-phosphate deaminase (EC 3.5.99.6). Genes: nagB (EG850_06900, A0A3P3VVB2)
  alpha-D-glucosamine 6-phosphate + H2O = beta-D-fructose 6-phosphate + NH4(+) [RHEA:12172]
